AGORA2 Massilioclostridium coli DSM 103344: Terpenoid backbone biosynthesis
Organism: Massilioclostridium coli DSM 103344
15 reactions and 7 genes.
Reactions are grouped by the subsystem they have in other AGORA2 strains.

- Glyceraldehyde 3-phosphate + proton + Pyruvate → Carbon dioxide + 1-deoxy-D-xylulose 5-phosphate in the cytoplasm. 1-deoxy-D-xylulose 5-phosphate synthase (EC 4.1.3.37), encoded by BQ2683_RS10510. MetaNetX MNXR55306.
- 1-deoxy-D-xylulose 5-phosphate + proton + Nicotinamide adenine dinucleotide phosphate - reduced ⇌ 2-C-methyl-D-erythritol 4-phosphate + Nicotinamide adenine dinucleotide phosphate in the cytoplasm. 1-deoxy-D-xylulose reductoisomerase, reversible (EC 1.1.1.267), encoded by BQ2683_RS10685. MetaNetX MNXR1818.
- 2-C-methyl-D-erythritol 4-phosphate + CTP + proton → 4-(cytidine 5-diphospho)-2-C-methyl-D-erythritol + Diphosphate in the cytoplasm. 2-C-methyl-D-erythritol 4-phosphate cytidylyltransferase (EC 2.7.7.60), encoded by BQ2683_RS02795. MetaNetX MNXR69431.
- 4-(cytidine 5-diphospho)-2-C-methyl-D-erythritol + ATP → 2-phospho-4-(cytidine 5-diphospho)-2-C-methyl-D-erythritol + ADP + proton in the cytoplasm. 4-(cytidine 5-diphospho)-2-C-methyl-D-erythritol kinase (EC 2.7.1.148), encoded by BQ2683_RS02705. MetaNetX MNXR1102.
- 2-phospho-4-(cytidine 5-diphospho)-2-C-methyl-D-erythritol → 2-C-methyl-D-erythritol 2,4-cyclodiphosphate + CMP in the cytoplasm. 2-C-methyl-D-erythritol 2,4-cyclodiphosphate synthase (EC 4.6.1.12), encoded by BQ2683_RS02790. MetaNetX MNXR3474.
- 2-C-methyl-D-erythritol 2,4-cyclodiphosphate + 2 Reduced ferredoxin + 2 proton → 2 Oxidized ferredoxin + 1-hydroxy-2-methyl-2-(E)-butenyl 4-diphosphate + Water in the cytoplasm. (E)-4-hydroxy-3-methylbut-2-en-1-yl-diphosphate:oxidized ferredoxin oxidoreductase (hydrating), no gene assigned.
- 1-hydroxy-2-methyl-2-(E)-butenyl 4-diphosphate + proton + Nicotinamide adenine dinucleotide phosphate - reduced ⇌ Dimethylallyl diphosphate + Water + Nicotinamide adenine dinucleotide phosphate in the cytoplasm. 4-hydroxy-3-methylbut-2-enyl diphosphate reductase (NADP), reversible (EC 1.17.1.2), no gene assigned. MetaNetX MNXR71767.
- 1-hydroxy-2-methyl-2-(E)-butenyl 4-diphosphate + proton + Nicotinamide adenine dinucleotide - reduced → Water + Isopentenyl diphosphate + Nicotinamide adenine dinucleotide in the cytoplasm. 1-hydroxy-2-methyl-2-(E)-butenyl 4-diphosphate reductase (ipdp) (EC 1.17.1.2), no gene assigned. MetaNetX MNXR55660.
- 2-trans,6-trans,10-trans-geranylgeranyl diphosphate(3-) + Isopentenyl diphosphate → all-trans-Pentaprenyl diphosphate + Diphosphate in the cytoplasm. geranylgeranyltranstransferase (EC 2.5.1.81), encoded by BQ2683_RS07800. MetaNetX MNXR71442.
- Isopentenyl diphosphate + all-trans-Pentaprenyl diphosphate → all-trans-Hexaprenyl diphosphate + Diphosphate in the cytoplasm. trans-pentaprenyltranstransferase (EC 2.5.1.90), encoded by BQ2683_RS07800. MetaNetX MNXR74519.
- all-trans-Hexaprenyl diphosphate + Isopentenyl diphosphate → all-trans-Heptaprenyl diphosphate + Diphosphate in the cytoplasm. trans-hexaprenyltranstransferase (EC 2.5.1.30), encoded by BQ2683_RS07800. MetaNetX MNXR69238.
- all-trans-Heptaprenyl diphosphate + Isopentenyl diphosphate → all-trans-Octaprenyl diphosphate + Diphosphate in the cytoplasm. all-trans-Heptaprenyltransferase (EC 2.5.1.90), no gene assigned. MetaNetX MNXR74518.
- 7 Isopentenyl diphosphate + trans,trans,cis-Geranylgeranyl diphosphate → 7 Diphosphate + Undecaprenyl diphosphate in the cytoplasm. di-trans,poly-cis-Decaprenyl-diphosphate:isopentenyl-diphosphate (EC 2.5.1.31), no gene assigned. MetaNetX MNXR79788.
- Farnesyl diphosphate + 4 Isopentenyl diphosphate → all-trans-Heptaprenyl diphosphate + 4 Diphosphate in the cytoplasm. prenyl transferase (EC 2.5.1.30), encoded by BQ2683_RS07800.
- ATP + 1-deoxy-D-xylulose → ADP + 1-deoxy-D-xylulose 5-phosphate + proton in the cytoplasm. 1-Deoxy-D-xylulose kinase (EC 2.7.1), encoded by BQ2683_RS03480.